L-asparagine biosynthesis in Cochlearius cochlearius

Class: Amino-acid biosynthesis. Proteins placed by automatic annotation (unreviewed entries).

Sub-pathway: L-asparagine from L-aspartate (L-Gln route)
Step 1 of 1: asparagine synthase (glutamine-hydrolyzing) (EC 6.3.5.4). Genes: Asns (COCCOC_R08228, A0A7K8PC20)
  L-aspartate + L-glutamine + ATP + H2O = L-asparagine + L-glutamate + AMP + diphosphate + H(+) [RHEA:12228]
